Organism: Homo sapiens

Predicted complexes listed under this subunit:
1. ZPR1, [this subunit] [hu.MAP]
2. [this subunit], NIT1 [hu.MAP3]
3. [this subunit], RTP2, NIT1 [hu.MAP3]
4. ZPR1, [this subunit], YTHDF1 [hu.MAP]

Subunit: PDAP1